# DNA damage response > nucleotide excision repair (NER) > multi-functional TFIIh complex > CAK kinase module > regulatory subunit CYCH

Organism: Physcomitrium patens
Source: MapMan bin assignment (MapMan store resource 542)

Genes assigned to this bin (2):
- pp3c27_2950v3.1
- pp3c5_10610v3.1

Identifier: 14.6.3.1.3
Parent bin: DNA damage response > nucleotide excision repair (NER) > multi-functional TFIIh complex > CAK kinase module
